A KEGG organism pathway
Organism: Campylobacter jejuni subsp. jejuni NCTC 11168 = ATCC 700819 (Prokaryotes > Bacteria > Campylobacterota > Campylobacter)
Projected from a reference pathway through KEGG orthologs, so not all of it need apply to this organism.

Reaction sequence 1:
1) L-Aspartate => 4-Phospho-L-aspartate. ATP + L-Aspartate <=> ADP + 4-Phospho-L-aspartate (R00480, EC 2.7.2.4). Catalysed by aspartate kinase: lysC (Cj0582).
2) 4-Phospho-L-aspartate => L-Aspartate 4-semialdehyde. L-Aspartate 4-semialdehyde + Orthophosphate + NADP+ <=> 4-Phospho-L-aspartate + NADPH + H+ (R02291, EC 1.2.1.11). Catalysed by aspartate-semialdehyde dehydrogenase: asd (Cj1023c).
3) L-Aspartate 4-semialdehyde <=> L-Homoserine. L-Homoserine + NAD+ <=> L-Aspartate 4-semialdehyde + NADH + H+ (R01773, EC 1.1.1.3). Catalysed by homoserine dehydrogenase: hom (Cj0149c). Alternatively: L-Homoserine + NADP+ <=> L-Aspartate 4-semialdehyde + NADPH + H+ (R01775, EC 1.1.1.3). Catalysed by homoserine dehydrogenase: hom.
4) L-Homoserine => O-Phospho-L-homoserine. ATP + L-Homoserine <=> ADP + O-Phospho-L-homoserine (R01771, EC 2.7.1.39). Catalysed by homoserine kinase: thrB (Cj0134).
5) O-Phospho-L-homoserine => L-Threonine. O-Phospho-L-homoserine + H2O <=> L-Threonine + Orthophosphate (R01466, EC 4.2.3.1). Catalysed by threonine synthase: thrC (Cj0812).

Reaction sequence 2:
1) 3-Phospho-D-glycerate <=> 3-Phosphonooxypyruvate. 3-Phospho-D-glycerate + NAD+ <=> 3-Phosphonooxypyruvate + NADH + H+ (R01513, EC 1.1.1.95). Catalysed by D-3-phosphoglycerate dehydrogenase / 2-oxoglutarate reductase: serA (Cj0891c).
2) 3-Phosphonooxypyruvate <=> O-Phospho-L-serine. O-Phospho-L-serine + 2-Oxoglutarate <=> 3-Phosphonooxypyruvate + L-Glutamate (R04173, EC 2.6.1.52). Catalysed by phosphoserine aminotransferase: serC (Cj0326).
3) O-Phospho-L-serine => L-Serine. O-Phospho-L-serine + H2O <=> L-Serine + Orthophosphate (R00582, EC 3.1.3.3). Catalysed by phosphoserine phosphatase: serB (Cj0282c).

Further reactions:
- Glycine <=> L-Serine. 5,10-Methylenetetrahydrofolate + Glycine + H2O <=> Tetrahydrofolate + L-Serine (R00945, EC 2.1.2.1). Catalysed by glycine hydroxymethyltransferase: glyA (Cj0402).
- L-Serine => Pyruvate. L-Serine <=> Pyruvate + Ammonia (R00220, EC 4.3.1.17, 4.3.1.19). Catalysed by L-serine dehydratase: sdaA (Cj1624c); threonine dehydratase: ilvA (Cj0828c).
- L-Allothreonine => L-2-Amino-3-oxobutanoic acid. L-Allothreonine + NADP+ <=> L-2-Amino-3-oxobutanoic acid + NADPH + H+ (R10851, EC 1.1.1.381). Catalysed by 3-hydroxy acid dehydrogenase / malonic semialdehyde reductase: Cj0833c.
- L-Threonine => 2-Oxobutanoate. L-Threonine <=> 2-Oxobutanoate + Ammonia (R00996, EC 4.3.1.19). Catalysed by threonine dehydratase: ilvA.
- L-Serine <=> D-Serine (R00589, EC 5.1.1.10). Catalysed by amino-acid racemase: Cj0085c.
- L-Serine => Phosphatidylserine. CDP-diacylglycerol + L-Serine <=> CMP + Phosphatidylserine (R01800, EC 2.7.8.8). Catalysed by CDP-diacylglycerol---serine O-phosphatidyltransferase: pssA (Cj1114c).
- L-Serine => L-Tryptophan. L-Serine + Indoleglycerol phosphate <=> L-Tryptophan + D-Glyceraldehyde 3-phosphate + H2O (R02722, EC 4.2.1.20). Catalysed by tryptophan synthase alpha chain: trpA (Cj0349); tryptophan synthase beta chain: trpB (Cj0348).
- 2-Phospho-D-glycerate <=> 3-Phospho-D-glycerate (R01518, EC 5.4.2.12). Catalysed by 2,3-bisphosphoglycerate-independent phosphoglycerate mutase: pgm (Cj0434).

Name of this pathway: Glycine, serine and threonine metabolism - Campylobacter jejuni subsp. jejuni NCTC 11168 = ATCC 700819
KEGG pathway cje00260
Class: Metabolism > Amino acid metabolism

Serine is derived from 3-phospho-D-glycerate, an intermediate of glycolysis, and glycine is derived from serine. Threonine is an essential amino acid, which animals cannot synthesize. In bacteria and plants, threonine is derived from aspartate.

Modules complete in this genome:
- Serine biosynthesis, glycerate-3P => serine (M00020)
- Threonine biosynthesis, aspartate => homoserine => threonine (M00018)
